Folate metabolism in Escherichia coli ERR2221112
Subsystem of AGORA2 Escherichia coli ERR2221112, a genome-scale metabolic model of Escherichia coli ERR2221112, version 2.01. It holds 21 reactions and 16 genes.

reaction | equation | compartment | EC | gene rule | PMID
ADCS: 4-amino-4-deoxychorismate synthase | chorismate + L-glutamine -> 4-amino-4-deoxychorismate + L-glutamate | cytosol | 2.6.1.85 | ERR2221112.contigs.RAST.CDS.2555 or ERR2221112.contigs.RAST.CDS.2017 or ERR2221112.contigs.RAST.CDS.530 | -
ADCL: 4-aminobenzoate synthase | 4-amino-4-deoxychorismate -> 4-Aminobenzoate + H+ + Pyruvate | cytosol | 4.1.3.38 | ERR2221112.contigs.RAST.CDS.1473 | -
DHPS: dihydropteroate synthase | 2-Amino-4-hydroxy-6-hydroxymethyl-7,8-dihydropteridine + 4-Aminobenzoate -> Dihydropteroate + H2O | cytosol | 2.5.1.15 | ERR2221112.contigs.RAST.CDS.2304 | -
DHFS: dihydrofolate synthase | ATP + Dihydropteroate + L-glutamate -> ADP + 7,8-Dihydrofolate + H+ + phosphate | cytosol | 6.3.2.12 | ERR2221112.contigs.RAST.CDS.4510 and ERR2221112.contigs.RAST.CDS.4510 | -
DHFOR2: dihydrofolate reductase | 7,8-Dihydrofolate + NADP+ <-> Folate + NADPH | cytosol | 1.5.1.3 | ERR2221112.contigs.RAST.CDS.3412 or ERR2221112.contigs.RAST.CDS.3789 | -
DHFR: Dihydrofolate Reductase | 7,8-Dihydrofolate + H+ + NADPH <-> NADP+ + 5,6,7,8-Tetrahydrofolate | cytosol | 1.5.1.3 | ERR2221112.contigs.RAST.CDS.3412 or ERR2221112.contigs.RAST.CDS.3789 | -
FPGS_tm: TetrahydrofolateL-glutamate gamma-ligase (ADP-forming) | ATP + L-glutamate + 5,6,7,8-Tetrahydrofolate -> ADP + H+ + phosphate + Tetrahydrofolyl-[Glu](2) | cytosol | 6.3.2.17 | ERR2221112.contigs.RAST.CDS.4510 and ERR2221112.contigs.RAST.CDS.4510 | -
FOLD3: dihydropteroate synthase | 2-Amino-4-hydroxy-6-hydroxymethyl-7,8-dihydropteridine diphosphate + 4-Aminobenzoate -> Dihydropteroate + Diphosphate | cytosol | 2.5.1.15 | ERR2221112.contigs.RAST.CDS.2304 | -
FPGS7: Folylpolyglutamate Synthetase (10Fthf) | 10-Formyltetrahydrofolate + ATP + 4 L-glutamate -> 10-formyltetrahydrofolate-[Glu](5) + ADP + 3 H2O + H+ + phosphate | cytosol | 6.3.2.17 | ERR2221112.contigs.RAST.CDS.4510 and ERR2221112.contigs.RAST.CDS.4510 | -
AKP1: alkaline phosphatase (Dihydroneopterin) | 7,8-dihydroneopterin 3-triphosphate(4-) + 3 H2O -> Dihydroneopterin + 2 H+ + 3 phosphate | cytosol | 3.1.3.1 | ERR2221112.contigs.RAST.CDS.1865 | -
DHNPA: dihydroneopterin aldolase | Dihydroneopterin -> 2-Amino-4-hydroxy-6-hydroxymethyl-7,8-dihydropteridine + glycolaldehyde | cytosol | 4.1.2.25 | ERR2221112.contigs.RAST.CDS.1112 | -
HPPK: 2-amino-4-hydroxy-6-hydroxymethyldihydropteridine diphosphokinase | 2-Amino-4-hydroxy-6-hydroxymethyl-7,8-dihydropteridine + ATP -> 2-Amino-4-hydroxy-6-hydroxymethyl-7,8-dihydropteridine diphosphate + AMP + H+ | cytosol | 2.7.6.3 | ERR2221112.contigs.RAST.CDS.3920 | -
FTHFCL: 5-Formethyltetrahydrofolate Cyclo-Ligase | 5-formyltetrahydrofolate(2-) + ATP -> ADP + 5,10-Methenyltetrahydrofolate + phosphate | cytosol | 6.3.3.2 | ERR2221112.contigs.RAST.CDS.3001 | -
MTHFC: Methenyltetrahydrofolate Cyclohydrolase | H2O + 5,10-Methenyltetrahydrofolate <-> 10-Formyltetrahydrofolate + H+ | cytosol | 3.5.4.9 | ERR2221112.contigs.RAST.CDS.435 and ERR2221112.contigs.RAST.CDS.435 | -
FTHFD: formyltetrahydrofolate deformylase | 10-Formyltetrahydrofolate + H2O -> Formate + H+ + 5,6,7,8-Tetrahydrofolate | cytosol | 3.5.1.10 | ERR2221112.contigs.RAST.CDS.1983 | -
MTHFD: Methylenetetrahydrofolate Dehydrogenase (NADP) | 5,10-Methylenetetrahydrofolate + NADP+ <-> 5,10-Methenyltetrahydrofolate + NADPH | cytosol | 1.5.1.5 | ERR2221112.contigs.RAST.CDS.435 and ERR2221112.contigs.RAST.CDS.435 | -
METFR: methylenetetrahydrofolate reductase NADPH2 | 5-Methyltetrahydrofolate + NADP+ <-> 2 H+ + 5,10-Methylenetetrahydrofolate + NADPH | cytosol | 1.5.1.20 | ERR2221112.contigs.RAST.CDS.1151 | -
r0120: GTP 7, 8-8, 9-Dihydrolase | GTP + H2O -> Formamidopyrimidine nucleoside triphosphate | cytosol | 3.5.4.16 | ERR2221112.contigs.RAST.CDS.4355 | -
r0775: Formamidopyrimidine Nucleoside Triphosphate 7, 8-8, 9-Dihydrolase | Formamidopyrimidine nucleoside triphosphate + H2O -> 2,5-Diaminopyrimidine nucleoside triphosphate + Formate + H+ | cytosol | 3.5.4.16 | ERR2221112.contigs.RAST.CDS.4355 | -
r0777: GTP 7, 8-8, 9-Dihydrolase | 2,5-Diaminopyrimidine nucleoside triphosphate -> 2,5-Diamino-6-(5-triphosphoryl-3,4-trihydroxy-2-oxopentyl)- amino-4-oxopyrimidine | cytosol | 3.5.4.16 | ERR2221112.contigs.RAST.CDS.4355 | -
r0708: 2-Amino-4-Hydroxy-6- (Erythro-1, 2, 3-Trihydroxypropyl) Dihydropteridine Triphosphate 7, 8-8, 9-Dihydrolase | 7,8-dihydroneopterin 3-triphosphate(4-) + H2O -> 2,5-Diamino-6-(5-triphosphoryl-3,4-trihydroxy-2-oxopentyl)- amino-4-oxopyrimidine | cytosol | 3.5.4.16 | ERR2221112.contigs.RAST.CDS.4355 | -